Pathway: Two-component system - Fulvivirga lutea
KEGG pathway fuv02020
Organism: Fulvivirga lutea (Prokaryotes > Bacteria > Bacteroidota > Fulvivirga)
The steps and any description are KEGG's general ones. This genome's genes are matched to them by orthology.
Class: Environmental Information Processing > Signal transduction

[Interactions and regulation (reference wiring, genes placed by orthology)]
  Orthophosphate is linked to JR347_02930 [phoR]/JR347_02960 [phoR]/JR347_08015 [phoR] (relation type not given).
  JR347_02930 [phoR]/JR347_02960 [phoR]/JR347_08015 [phoR] activates JR347_08010 [phoB1]/JR347_13265 [phoB1]/JR347_15630 [phoB1] by phosphorylation.
  JR347_06980 [liaR] induces expression of JR347_06980 [liaR].
  The complex of JR347_00375 [cheA] + JR347_00365 [mcp]/JR347_00395 [mcp] + JR347_00390 [cheW] activates JR347_00385 [cheY]/JR347_03600 [cheY] and cheB/JR347_00830 [cheB] by phosphorylation.
  cheB/JR347_00830 [cheB] inhibits JR347_00365 [mcp]/JR347_00395 [mcp] by demethylation.
  JR347_00360 [cheR]/JR347_00825 [cheR] activates JR347_00365 [mcp]/JR347_00395 [mcp] by methylation.

[Genes]
  JR347_02930: HAMP domain-containing histidine kinase [K07636; EC 2.7.13.3]
  JR347_02960: HAMP domain-containing histidine kinase [K07636; EC 2.7.13.3]
  JR347_08015: two-component sensor histidine kinase [K07636; EC 2.7.13.3]
  JR347_08010: response regulator transcription factor [K07658]
  JR347_13265: response regulator transcription factor [K07658]
  JR347_15630: response regulator transcription factor [K07658]
  JR347_03675: Do family serine endopeptidase [K04771; EC 3.4.21.107]
  JR347_06770: TolC family protein [K07796]
  JR347_06775: efflux RND transporter permease subunit [K07787]
  JR347_16170: COX15/CtaA family protein [K02259; EC 1.17.99.9]
  JR347_05175: response regulator [K07668]
  dnaA (JR347_07580): chromosomal replication initiator protein DnaA [K02313]
  JR347_08840: M15 family metallopeptidase [K08641; EC 3.4.13.22]
  JR347_08850: VanW family protein [K18346]
  JR347_06980: response regulator transcription factor [K11618]
  JR347_10790: glutamine synthetase III [K01915; EC 6.3.1.2]
  JR347_09740: sigma-54-dependent Fis family transcriptional regulator [K07713]
  JR347_17770: sigma-54-dependent Fis family transcriptional regulator [K07713]
  JR347_11600: acetyl-CoA C-acyltransferase [K00626; EC 2.3.1.9]
  rpoN (JR347_07535): RNA polymerase factor sigma-54 [K03092]
  JR347_00360: protein-glutamate O-methyltransferase CheR [K00575; EC 2.1.1.80]
  JR347_00825: protein-glutamate O-methyltransferase CheR [K00575; EC 2.1.1.80]
  JR347_00365: PAS domain S-box protein [K03406]
  JR347_00395: PAS domain S-box protein [K03406]
  JR347_00390: chemotaxis protein CheW [K03408]
  JR347_00375: chemotaxis protein CheA [K03407; EC 2.7.13.3]
  JR347_00385: response regulator [K03413]
  JR347_03600: response regulator [K03413]
  cheB (JR347_00380): chemotaxis-specific protein-glutamate methyltransferase CheB [K03412; EC 3.1.1.61, 3.5.1.44]
  JR347_00830: chemotaxis protein CheB [K03412; EC 3.1.1.61, 3.5.1.44]
  JR347_07360: Crp/Fnr family transcriptional regulator [K10914]
  JR347_07680: cyclic nucleotide-binding domain-containing protein [K10914]
  JR347_11930: response regulator [K10914]
  JR347_18055: glutaminase [K01425; EC 3.5.1.2]
  ccoN (JR347_11855): cytochrome-c oxidase, cbb3-type subunit I [K15862; EC 7.1.1.9]
  JR347_11860: cytochrome C oxidase Cbb3 [K00407]
  JR347_11865: c-type cytochrome [K00406]
  JR347_08525: TolC family protein [K12340]
  JR347_09600: TolC family protein [K12340]
  JR347_12225: TolC family protein [K12340]
  JR347_13700: TolC family protein [K12340]
  JR347_15360: TolC family protein [K12340]
  JR347_14660: polysaccharide biosynthesis/export family protein [K01991]
  JR347_17800: polysaccharide biosynthesis/export family protein [K01991]
  JR347_00920: low molecular weight phosphotyrosine protein phosphatase [K25307; EC 3.1.3.48]
  JR347_14655: polysaccharide biosynthesis tyrosine autokinase [K16692; EC 2.7.10.3]
  JR347_17805: polysaccharide biosynthesis tyrosine autokinase [K16692; EC 2.7.10.3]
  wecB (JR347_14525): UDP-N-acetylglucosamine 2-epimerase (non-hydrolyzing) [K01791; EC 5.1.3.14]
  JR347_02970: RNA polymerase sigma-70 factor [K23514]
  JR347_07320: RNA polymerase sigma-70 factor [K23514]
